Organism: Methanofollis aquaemaris. Proteins placed by automatic annotation (unreviewed entries).

Sub-pathway: dUMP from dCTP
Step 1 of 1: dCTP deaminase (dUMP-forming) (EC 3.5.4.30). Genes: dcd (RJ40_11310, A0A8A3S8N6)
  dCTP + 2 H2O = dUMP + NH4(+) + diphosphate [RHEA:19205]

Pathway: dUMP biosynthesis (pyrimidine metabolism) in Methanofollis aquaemaris.
